A KEGG organism pathway
Organism: Pseudomonas berkeleyensis MSPm1
Genes are placed on KEGG's reference pathway by orthology. The organism may not use every step.
Only part of this genome's gene assignments is listed here.

Reactions:
- Pyruvate => (S)-2-Acetolactate. (S)-2-Acetolactate + CO2 <=> 2 Pyruvate (R00226, EC 2.2.1.6). Catalysed by acetolactate synthase I/III small subunit: ilvN (HS968_20700).
- Itaconate <=> Itaconyl-CoA. ATP + Itaconate + CoA <=> ADP + Orthophosphate + Itaconyl-CoA (R02404, EC 6.2.1.5). Catalysed by succinyl-CoA synthetase alpha subunit: sucD (HS968_12745); succinyl-CoA synthetase beta subunit: sucC (HS968_12740).

This pathway is C5-Branched dibasic acid metabolism - Pseudomonas berkeleyensis MSPm1.
KEGG pathway pber00660
Class: Metabolism > Carbohydrate metabolism
